A KEGG organism pathway
Organism: Rhodococcus indonesiensis (Prokaryotes > Bacteria > Actinomycetota > Rhodococcus)
Projected from a reference pathway through KEGG orthologs, so not all of it need apply to this organism.
Only part of this genome's gene assignments is listed here.

## Reactions
  4-Hydroxy-2-oxopentanoate => Pyruvate + Acetaldehyde. Acetaldehyde + Pyruvate <=> 4-Hydroxy-2-oxopentanoate (R00750, EC 4.1.3.39). Catalysed by 4-hydroxy 2-oxovalerate aldolase: dmpG (ACM26Y_03385), dmpG (ACM26Y_07475), dmpG (ACM26Y_21115).

Name of this pathway: Dioxin degradation - Rhodococcus indonesiensis
KEGG pathway rio00621
Class: Metabolism > Xenobiotics biodegradation and metabolism
